Organism: Prasinoderma coloniale
Source: MapMan bin assignment (PLAZA 5.0)

Component SMC1/TTN8 (1):
PRCOL_00005438

Component SMC3/TTN7 (1):
PRCOL_00007015

Mitotic-specific Kleisin-type component SCC1 (1):
PRCOL_00005766

MapMan bin: Cell cycle organisation > mitosis and meiosis > sister chromatid separation > cohesin regulator complex
Identifier: 13.3.4.1
Parent bin: Cell cycle organisation > mitosis and meiosis > sister chromatid separation
Child terms with annotated genes: Cell cycle organisation > mitosis and meiosis > sister chromatid separation > cohesin regulator complex > component SMC1/TTN8 (1); Cell cycle organisation > mitosis and meiosis > sister chromatid separation > cohesin regulator complex > component SMC3/TTN7 (1); Cell cycle organisation > mitosis and meiosis > sister chromatid separation > cohesin regulator complex > mitotic-specific Kleisin-type component SCC1 (1)
